Glycine biosynthesis in Novosphingobium fluoreni

Class: Amino-acid biosynthesis. Proteins placed by automatic annotation (unreviewed entries).

Sub-pathway: glycine from L-serine
Step 1 of 1: glycine hydroxymethyltransferase (EC 2.1.2.1). Genes: glyA (GGR39_001239, A0A7W6FXQ4)
  (6R)-5,10-methylene-5,6,7,8-tetrahydrofolate + glycine + H2O = (6S)-5,6,7,8-tetrahydrofolate + L-serine [RHEA:15481]
